Urate degradation in Aplosporella prunicola CBS 121167

Class: Purine metabolism. Proteins placed by automatic annotation (unreviewed entries).

Sub-pathway: (S)-allantoin from urate
Step 1 of 3: factor independent urate hydroxylase (EC 1.7.3.3). Genes: K452DRAFT_284283 (A0A6A6BNU3)
  urate + O2 + H2O = 5-hydroxyisourate + H2O2 [RHEA:21368]
